Pathway: Carbon fixation in photosynthetic organisms - Haemophilus seminalis
KEGG pathway hsem00710
Organism: Haemophilus seminalis (Prokaryotes > Bacteria > other Gammaproteobacteria > Haemophilus)
The steps and any description are KEGG's general ones. This genome's genes are matched to them by orthology.
Class: Metabolism > Energy metabolism

## CAM (Crassulacean acid metabolism), dark (module M00168, complete in this genome)
1) Phosphoenolpyruvate + CO2 => Oxaloacetate. Orthophosphate + Oxaloacetate <=> H2O + Phosphoenolpyruvate + CO2 (R00345, EC 4.1.1.31). Catalysed by phosphoenolpyruvate carboxylase: ppc (L3077_06295).
2) Oxaloacetate => (S)-Malate. (S)-Malate + NAD+ <=> Oxaloacetate + NADH + H+ (R00342, EC 1.1.1.37). Catalysed by malate dehydrogenase: mdh (L3077_08050).

## Reductive pentose phosphate cycle (Calvin cycle) (module M00165, partly present)
1) CO2 + D-Ribulose 1,5-bisphosphate => 3-Phospho-D-glycerate. Reaction R00024. No gene is listed for this step.
2) 3-Phospho-D-glycerate => 3-Phospho-D-glyceroyl phosphate. ATP + 3-Phospho-D-glycerate <=> ADP + 3-Phospho-D-glyceroyl phosphate (R01512, EC 2.7.2.3). Catalysed by phosphoglycerate kinase: pgk (L3077_02645).
3) 3-Phospho-D-glyceroyl phosphate => D-Glyceraldehyde 3-phosphate. D-Glyceraldehyde 3-phosphate + Orthophosphate + NAD+ <=> 3-Phospho-D-glyceroyl phosphate + NADH + H+ (R01061, EC 1.2.1.12). Catalysed by glyceraldehyde 3-phosphate dehydrogenase (phosphorylating): gap (L3077_05335).
4) D-Glyceraldehyde 3-phosphate <=> Glycerone phosphate (R01015, EC 5.3.1.1). Catalysed by triosephosphate isomerase (TIM): tpiA (L3077_01870).
5) D-Glyceraldehyde 3-phosphate + Glycerone phosphate => D-Fructose 1,6-bisphosphate. D-Fructose 1,6-bisphosphate <=> Glycerone phosphate + D-Glyceraldehyde 3-phosphate (R01068, EC 4.1.2.13). Catalysed by fructose-bisphosphate aldolase, class II: fbaA (L3077_02650).
6) D-Fructose 1,6-bisphosphate => D-Fructose 6-phosphate. D-Fructose 1,6-bisphosphate + H2O <=> D-Fructose 6-phosphate + Orthophosphate (R00762, EC 3.1.3.11). Catalysed by fructose-1,6-bisphosphatase II: glpX (L3077_01780); fructose-1,6-bisphosphatase I: fbp (L3077_07565).
7) D-Fructose 6-phosphate + D-Glyceraldehyde 3-phosphate <=> D-Erythrose 4-phosphate + D-Xylulose 5-phosphate (R01067, EC 2.2.1.1). Catalysed by transketolase: tkt (L3077_03490).
8) D-Erythrose 4-phosphate + Glycerone phosphate => Sedoheptulose 1,7-bisphosphate. Sedoheptulose 1,7-bisphosphate <=> Glycerone phosphate + D-Erythrose 4-phosphate (R01829, EC 4.1.2.13). Catalysed by fructose-bisphosphate aldolase, class II: fbaA.
9) From the product of step 7: D-Erythrose 4-phosphate + D-Fructose 6-phosphate => Sedoheptulose 7-phosphate + D-Glyceraldehyde 3-phosphate. Sedoheptulose 7-phosphate + D-Glyceraldehyde 3-phosphate <=> D-Erythrose 4-phosphate + D-Fructose 6-phosphate (R08575, EC 2.2.1.2). Catalysed by transaldolase: tal (L3077_03480).
10) From the product of step 8: Sedoheptulose 1,7-bisphosphate => Sedoheptulose 7-phosphate. Reaction R01845. No gene is listed for this step.
11) Sedoheptulose 7-phosphate + D-Glyceraldehyde 3-phosphate <=> D-Ribose 5-phosphate + D-Xylulose 5-phosphate (R01641, EC 2.2.1.1). Catalysed by transketolase: tkt.
12) D-Ribose 5-phosphate <=> D-Ribulose 5-phosphate (R01056, EC 5.3.1.6). Catalysed by ribose 5-phosphate isomerase A: rpiA (L3077_00550).
13) From the product of step 11: D-Xylulose 5-phosphate => D-Ribulose 5-phosphate. D-Ribulose 5-phosphate <=> D-Xylulose 5-phosphate (R01529, EC 5.1.3.1). Catalysed by ribulose-phosphate 3-epimerase: rpe (L3077_02350).
14) D-Ribulose 5-phosphate => D-Ribulose 1,5-bisphosphate. Reaction R01523. No gene is listed for this step.

## Further reactions
  Oxaloacetate => Phosphoenolpyruvate. ATP + Oxaloacetate <=> ADP + Phosphoenolpyruvate + CO2 (R00341, EC 4.1.1.49). Catalysed by phosphoenolpyruvate carboxykinase (ATP): pckA (L3077_03515).
  (S)-Malate <=> Pyruvate + CO2. (S)-Malate + NADP+ <=> Pyruvate + CO2 + NADPH + H+ (R00216, EC 1.1.1.40). Catalysed by malate dehydrogenase (oxaloacetate-decarboxylating)(NADP+): L3077_07645.

## Modules complete in this genome
  CAM (Crassulacean acid metabolism), dark (M00168)
